Organism: Kitasatospora griseola. Proteins placed by automatic annotation (unreviewed entries).

Sub-pathway: NH(3) and pyruvate from L-alanine
Step 1 of 1: alanine dehydrogenase (EC 1.4.1.1). Genes: TR51_10060 (A0A0D0Q0W1)
  L-alanine + NAD(+) + H2O = pyruvate + NH4(+) + NADH + H(+) [RHEA:18405]

Pathway: L-alanine degradation via dehydrogenase pathway (amino-acid degradation) in Kitasatospora griseola.
